Alanine and aspartate metabolism in Clostridioides mangenotii LM2
Subsystem of AGORA2 Clostridioides mangenotii LM2, a genome-scale metabolic model of Clostridioides mangenotii LM2, version 2.01. It holds 7 reactions and 11 genes.

reaction | equation | compartment | EC | gene rule | PMID
ALAR: Alanine Racemase | L-alanine ⇌ D-alanine | cytosol | 5.1.1.1 | P160_RS0101445 | -
ALAALA: D-alanine--D-alanine ligase (EC 6.3.2.4) | 2 D-alanine + ATP → ADP + D-Alanyl-D-alanine + H+ + phosphate | cytosol | 6.3.2.4 | - | -
ARGSL: Argininosuccinate Lyase | N(omega)-(L-Arginino)succinate ⇌ L-arginine + Fumarate | cytosol | 4.3.2.1 | P160_RS0110500 | -
ARGSS: Argininosuccinate Synthase | L-aspartate + ATP + L-citrulline → AMP + N(omega)-(L-Arginino)succinate + H+ + Diphosphate | cytosol | 6.3.4.5 | P160_RS0108535 | -
ASNS2: asparagine synthetase | L-aspartate + ATP + Ammonium → AMP + L-asparagine + H+ + Diphosphate | cytosol | 6.3.1.1 | P160_RS0104255 | -
r0127: L-Asparagine Amidohydrolase / Cyanoamino Acid Metabolism / Nitrogen Metabolism Ec:3.5.1.1 Ec:3.5.1.38 | L-asparagine + H2O → L-aspartate + Ammonium | cytosol | 3.5.1.38 | P160_RS0110545 | -
ASPTA: Aspartate Transaminase | 2-Oxoglutarate + L-aspartate ⇌ L-glutamate + Oxaloacetate | cytosol | 2.6.1.1 | P160_RS0106105 or P160_RS0101010 or P160_RS0104680 or P160_RS0110865 or P160_RS0109985 or P160_RS0105930 | -